Chemical carcinogenesis - reactive oxygen species - Ursus maritimus (polar bear)
KEGG pathway umr05208
Organism: Ursus maritimus (polar bear) (Eukaryotes > Animals > Mammals > Carnivora)
The steps and any description are KEGG's general ones. This genome's genes are matched to them by orthology.
Class: Human Diseases > Cancer: overview

[Interactions and regulation (reference wiring, genes placed by orthology)]
  Key: -> activation, -| inhibition, => induced expression, =| repressed expression, --- binding, -+- dissociation, ..> indirect effect, -/- lost interaction, ... state change.
  Methanearsonous acid -| SDHA/SDHB/SDHC; COX3 group (COX3, COX1, COX2, COX7A2L, 103673835 [COX4], 103674346 [COX4], 103679121 [COX5A], 103671191 [COX5B], 103679714 [COX5B], 103657893 [COX6A], 103673149 [COX6A], 103678327 [COX6A], 103675859 [COX6B], 103680303 [COX6B], 103682512 [COX6B], 103661502 [COX6C], 103657485 [COX7A], 103682538 [COX7A], 103656462 [COX7B], 103672701 [COX7B], 103675819 [COX7B], 103658816 [COX7C], 103672146 [COX7C], 103679417 [COX8])
  Dimethylarsinous acid -| SDHA/SDHB/SDHC
  Cadmium -| CYTB group (CYTB, 103673823 [UQCRFS1], 103656658 [CYC1], 103674845 [QCR1], 103668880 [QCR2], 103663786 [QCR6], 103670755 [QCR6], 103661483 [QCR7], 103674244 [QCR7], 103663827 [QCR8], 103659249 [QCR9], 103681641 [QCR10])
  Cadmium =| SOD1 (indirect effect)
  DDT -| SOD1 (indirect effect)
  Lead -| SOD1; CAT
  Benzo[a]pyrene -> AHR
  AHR => 103678992 [CYP1A1]; 103671894 [CYP1B1]
  2,3,7,8-Tetrachlorodibenzodioxin -> AHR
  2,2',4,4'-Tetrabromodiphenyl ether => the complex of NOX4 + 103673846 [CYBA] (indirect effect)
  the complex of NOX4 + 103673846 [CYBA] -> Superoxide
  4-(N-Nitrosomethylamino)-1-(3-pyridyl)-1-butanone => the complex of 103673846 [CYBA] + NCF1 + NCF2 + NOX1 (indirect effect)
  the complex of 103673846 [CYBA] + NCF1 + NCF2 + NOX1 -> Superoxide
  EGF -> EGFR
  EGFR -> GRB2; PIK3R1 group (PIK3R1, PIK3R3, PIK3R2, PIK3CD, PIK3CA, PIK3CB)
  GRB2 -> SOS2/SOS1
  SOS2/SOS1 -> HRAS group (HRAS, KRAS, NRAS, 103669173 [HRAS])
  HRAS group -> BRAF/RAF1/ARAF; MAPK14 group (MAPK14, MAPK13, MAPK11, MAPK12)
  BRAF/RAF1/ARAF -> MAP2K1/MAP2K2 (phosphorylation)
  MAP2K1/MAP2K2 -> MAPK3/MAPK1 (phosphorylation)
  MAPK3/MAPK1 -> JUN/FOS
  MAPK14 group -> JUN/FOS
  PIK3R1 group -> RAC1
  PIK3R1 group -> Phosphatidylinositol-3,4,5-trisphosphate
  RAC1 -> the complex of 103673846 [CYBA] + NCF1 + NCF2 + NOX1
  Phosphatidylinositol-3,4,5-trisphosphate -| 103661921 [PTEN] (dephosphorylation)
  Phosphatidylinositol-3,4,5-trisphosphate -> AKT2/AKT3/AKT1; PDPK1
  AKT2/AKT3/AKT1 -| FOXO3; BAD (phosphorylation)
  PDPK1 -> AKT2/AKT3/AKT1 (phosphorylation)
  HGF -> MET
  MET -> PIK3R1 group; GRB2
  Benzo[a]pyrene => the complex of 103673846 [CYBA] + NCF1 + NCF2 + NOX1 (indirect effect)
  Reactive oxygen species -| 103661921 [PTEN]; PTPN1; PTPRJ group (PTPRJ, ACP1, PTPN11, 103682087 [PTPN11]); KEAP1
  Reactive oxygen species -> MAP3K5; CHUK/IKBKB/IKBKG; PLD1/103660447 [PLD1_2]; MAP3K14; HIF1A
  MAP3K5 -> MAP2K4/MAP2K7; MAPK14 group
  MAP2K4/MAP2K7 -> MAPK8/MAPK10/MAPK9 (phosphorylation)
  MAPK8/MAPK10/MAPK9 -> JUN/FOS
  PTPN1 -| MET (dephosphorylation)
  PTPRJ group -| SRC; PTK2
  SRC -> ABL1/ABL2
  SRC -> PRKCD (phosphorylation)
  PRKCD -> PRKD2/PRKD3/PRKD1 (phosphorylation)
  PRKD2/PRKD3/PRKD1 -> CHUK/IKBKB/IKBKG
  CHUK/IKBKB/IKBKG phosphorylates NFKBIA
  ABL1/ABL2 -> PRKD2/PRKD3/PRKD1 (phosphorylation)
  MAP3K14 -> RELA/NFKB1
  PLD1/103660447 [PLD1_2] -> PRKD2/PRKD3/PRKD1
  KEAP1 -| NFE2L2
  NFE2L2 => NQO1; HMOX1; AKR1A1/103676234 [AKR1C3]
  the complex of HIF1A + ARNT => VEGFA

[Genes]
  AKR1A1 (103670772): aldo-keto reductase family 1 member A1 isoform X1 [K00002; EC 1.1.1.2]
  103673139: carbonyl reductase [NADPH] 1-like [K00079; EC 1.1.1.184, 1.1.1.189, 1.1.1.197]
  103673143: LOW QUALITY PROTEIN: carbonyl reductase [NADPH] 1-like [K00079; EC 1.1.1.184, 1.1.1.189, 1.1.1.197]
  103673144: carbonyl reductase [NADPH] 1 [K00079; EC 1.1.1.184, 1.1.1.189, 1.1.1.197]
  103673226: carbonyl reductase [NADPH] 1-like [K00079; EC 1.1.1.184, 1.1.1.189, 1.1.1.197]
  103673228: carbonyl reductase [NADPH] 1-like [K00079; EC 1.1.1.184, 1.1.1.189, 1.1.1.197]
  SDHA (103679246): succinate dehydrogenase [ubiquinone] flavoprotein subunit, mitochondrial isoform X1 [K00234; EC 1.3.5.1]
  SDHB (103666614): succinate dehydrogenase [ubiquinone] iron-sulfur subunit, mitochondrial [K00235; EC 1.3.5.1]
  SDHC (103672010): succinate dehydrogenase cytochrome b560 subunit, mitochondrial [K00236]
  NQO1 (103673610): NAD(P)H dehydrogenase [quinone] 1 isoform X1 [K00355; EC 1.6.5.2]
  103673823: cytochrome b-c1 complex subunit Rieske, mitochondrial [K00411; EC 7.1.1.8]
  CYTB (804871): cytochrome b [K00412]
  103656658: ubiquinol-cytochrome c reductase cytochrome c1 subunit [K00413]
  103674845: cytochrome b-c1 complex subunit 1, mitochondrial isoform X1 [K00414]
  103668880: cytochrome b-c1 complex subunit 2, mitochondrial isoform X1 [K00415]
  103663786: ubiquinol-cytochrome c reductase subunit 6 [K00416]
  103670755: ubiquinol-cytochrome c reductase subunit 6 [K00416]
  103661483: ubiquinol-cytochrome c reductase subunit 7 [K00417]
  103674244: ubiquinol-cytochrome c reductase subunit 7 [K00417]
  103663827: ubiquinol-cytochrome c reductase subunit 8 [K00418]
  103659249: ubiquinol-cytochrome c reductase subunit 9 [K00419]
  103681641: ubiquinol-cytochrome c reductase subunit 10 [K00420]
  HMOX1 (103676557): heme oxygenase 1 isoform X1 [K00510; EC 1.14.14.18]
  GSTO1 (103656766): glutathione S-transferase omega-1 [K00799; EC 2.5.1.18]
  GSTO2 (103656834): glutathione S-transferase omega-2 [K00799; EC 2.5.1.18]
  MGST2 (103657965): microsomal glutathione S-transferase 2 isoform X3 [K00799; EC 2.5.1.18]
  MGST3 (103658225): microsomal glutathione S-transferase 3 [K00799; EC 2.5.1.18]
  103663998: glutathione S-transferase A4 [K00799; EC 2.5.1.18]
  103663999: glutathione S-transferase A2-like [K00799; EC 2.5.1.18]
  103664000: glutathione S-transferase A4-like [K00799; EC 2.5.1.18]
  GSTA1 (103664001): glutathione S-transferase A1 [K00799; EC 2.5.1.18]
  103664002: glutathione S-transferase-like [K00799; EC 2.5.1.18]
  103669208: glutathione S-transferase theta-3 [K00799; EC 2.5.1.18]
  103669209: glutathione S-transferase theta-1 [K00799; EC 2.5.1.18]
  103669210: glutathione S-transferase theta-4-like isoform X2 [K00799; EC 2.5.1.18]
  103669212: glutathione S-transferase theta-2B-like isoform X1 [K00799; EC 2.5.1.18]
  103669279: glutathione S-transferase theta-1-like [K00799; EC 2.5.1.18]
  103675003: glutathione S-transferase Mu 1 isoform X1 [K00799; EC 2.5.1.18]
  103675005: glutathione S-transferase Mu 1 [K00799; EC 2.5.1.18]
  103675006: glutathione S-transferase Mu 3 [K00799; EC 2.5.1.18]
  MGST1 (103677796): microsomal glutathione S-transferase 1 [K00799; EC 2.5.1.18]
  PIK3CD (103666874): phosphatidylinositol 4,5-bisphosphate 3-kinase catalytic subunit delta isoform [K00922; EC 2.7.1.153]
  PIK3CA (103676125): phosphatidylinositol 4,5-bisphosphate 3-kinase catalytic subunit alpha isoform [K00922; EC 2.7.1.153]
  PIK3CB (103678592): phosphatidylinositol 4,5-bisphosphate 3-kinase catalytic subunit beta isoform isoform X1 [K00922; EC 2.7.1.153]
  103661921: phosphatidylinositol 3,4,5-trisphosphate 3-phosphatase and dual-specificity protein phosphatase PTEN [K01110; EC 3.1.3.16, 3.1.3.48, 3.1.3.67]
  103660447: phospholipase D2 isoform X1 [K01115; EC 3.1.4.4]
  PLD1 (103676145): phospholipase D1 [K01115; EC 3.1.4.4]
  EPHX1 (103669061): epoxide hydrolase 1 [K01253; EC 3.3.2.9]
  ATP8 (804866): ATP synthase F0 subunit 8 [K02125]
  ATP6 (804865): ATP synthase F0 subunit 6 [K02126]
  ATP5PB (103675040): ATP synthase F(0) complex subunit B1, mitochondrial [K02127]
  ATP5MC3 (103659901): ATP synthase F(0) complex subunit C3, mitochondrial [K02128]
  ATP5MC1 (103660617): ATP synthase F(0) complex subunit C1, mitochondrial isoform X1 [K02128]
  ATP5MC2 (103675541): ATP synthase F(0) complex subunit C2, mitochondrial isoform X1 [K02128]
  ATP5PF (103673070): ATP synthase-coupling factor 6, mitochondrial [K02131]
  ATP5F1A (103663788): ATP synthase subunit alpha, mitochondrial [K02132]
  ATP5F1B (103656310): ATP synthase subunit beta, mitochondrial [K02133; EC 7.1.2.2]
  ATP5F1D (103681631): ATP synthase subunit delta, mitochondrial [K02134]
  ATP5F1E (103670961): ATP synthase subunit epsilon, mitochondrial [K02135]
  ATP5F1C (103676258): ATP synthase subunit gamma, mitochondrial isoform X2 [K02136]
  ATP5PO (103673122): ATP synthase subunit O, mitochondrial [K02137]
  ATP5PD (103665721): ATP synthase subunit d, mitochondrial [K02138]
  BAD (103679423): bcl2-associated agonist of cell death [K02158]
  COX1 (804864): cytochrome c oxidase subunit I [K02256; EC 7.1.1.9]
  COX2 (804870): cytochrome c oxidase subunit II [K02261]
  COX3 (804869): cytochrome c oxidase subunit III [K02262]
  103673835: cytochrome c oxidase subunit 4 [K02263]
  103674346: cytochrome c oxidase subunit 4 [K02263]
  103679121: cytochrome c oxidase subunit 5a [K02264]
  103671191: cytochrome c oxidase subunit 5b [K02265]
  103679714: cytochrome c oxidase subunit 5b [K02265]
  103657893: cytochrome c oxidase subunit 6a [K02266]
  103673149: cytochrome c oxidase subunit 6a [K02266]
  103678327: cytochrome c oxidase subunit 6a [K02266]
  103675859: cytochrome c oxidase subunit 6b [K02267]
  103680303: cytochrome c oxidase subunit 6b [K02267]
  103682512: cytochrome c oxidase subunit 6b [K02267]
  103661502: cytochrome c oxidase subunit 6c [K02268]
  103657485: cytochrome c oxidase subunit 7a [K02270]
  COX7A2L (103671542): cytochrome c oxidase subunit 7a [K02270]
  103682538: cytochrome c oxidase subunit 7a [K02270]
  103656462: cytochrome c oxidase subunit 7b [K02271]
  103672701: cytochrome c oxidase subunit 7b [K02271]
  103675819: cytochrome c oxidase subunit 7b [K02271]
  103658816: cytochrome c oxidase subunit 7c [K02272]
  103672146: cytochrome c oxidase subunit 7c [K02272]
  103679417: cytochrome c oxidase subunit 8 [K02273]
  NFKB1 (103677947): nuclear factor NF-kappa-B p105 subunit isoform X1 [K02580]
  PIK3R1 (103663617): phosphatidylinositol 3-kinase regulatory subunit alpha isoform X3 [K02649]
  PIK3R3 (103670766): phosphatidylinositol 3-kinase regulatory subunit gamma [K02649]
  PIK3R2 (103675162): phosphatidylinositol 3-kinase regulatory subunit beta [K02649]
  103669173: LOW QUALITY PROTEIN: GTPase HRas-like [K02833]
  HRAS (103671035): GTPase HRas isoform X3 [K02833]
  SOS2 (103665409): son of sevenless homolog 2 isoform X1 [K03099]
  SOS1 (103671891): son of sevenless homolog 1 isoform X1 [K03099]
  CAT (103659323): catalase [K03781; EC 1.11.1.6]
  ND1 (804861): NADH dehydrogenase subunit 1 [K03878; EC 7.1.1.2]
  ND2 (804862): NADH dehydrogenase subunit 2 [K03879; EC 7.1.1.2]
  ND3 (804863): NADH dehydrogenase subunit 3 [K03880; EC 7.1.1.2]
  ND4 (804867): NADH dehydrogenase subunit 4 [K03881; EC 7.1.1.2]
  ND4L (804868): NADH dehydrogenase subunit 4L [K03882; EC 7.1.1.2]
  ND5 (804873): NADH dehydrogenase subunit 5 [K03883; EC 7.1.1.2]
  ND6 (804872): NADH dehydrogenase subunit 6 [K03884; EC 7.1.1.2]
  NDUFS1 (103659788): NADH-ubiquinone oxidoreductase 75 kDa subunit, mitochondrial [K03934; EC 7.1.1.2]
  NDUFS2 (103672016): NADH dehydrogenase [ubiquinone] iron-sulfur protein 2, mitochondrial isoform X1 [K03935; EC 7.1.1.2]
  NDUFS3 (103672304): NADH dehydrogenase [ubiquinone] iron-sulfur protein 3, mitochondrial [K03936; EC 7.1.1.2]
  NDUFS4 (103664628): NADH dehydrogenase [ubiquinone] iron-sulfur protein 4, mitochondrial [K03937]
  NDUFS5 (103666354): NADH dehydrogenase [ubiquinone] iron-sulfur protein 5 [K03938]
  103659515: NADH dehydrogenase (ubiquinone) Fe-S protein 6 [K03939]
  NDUFS6 (103679235): NADH dehydrogenase [ubiquinone] iron-sulfur protein 6, mitochondrial isoform X1 [K03939]
  NDUFS7 (103681635): NADH dehydrogenase [ubiquinone] iron-sulfur protein 7, mitochondrial isoform X1 [K03940; EC 7.1.1.2]
  NDUFS8 (103679622): NADH dehydrogenase [ubiquinone] iron-sulfur protein 8, mitochondrial isoform X1 [K03941; EC 7.1.1.2]
  NDUFV1 (103679522): NADH dehydrogenase [ubiquinone] flavoprotein 1, mitochondrial [K03942; EC 7.1.1.2]
  NDUFV2 (103662415): NADH dehydrogenase [ubiquinone] flavoprotein 2, mitochondrial isoform X1 [K03943; EC 7.1.1.2]
  NDUFV3 (103680708): NADH dehydrogenase [ubiquinone] flavoprotein 3, mitochondrial isoform X1 [K03944]
  103657024: NADH dehydrogenase (ubiquinone) 1 alpha subcomplex subunit 1 [K03945]
  103668224: NADH dehydrogenase (ubiquinone) 1 alpha subcomplex subunit 1 [K03945]
  103671508: NADH dehydrogenase (ubiquinone) 1 alpha subcomplex subunit 1 [K03945]
  NDUFA1 (103677743): NADH dehydrogenase [ubiquinone] 1 alpha subcomplex subunit 1 [K03945]
  121102487: NADH dehydrogenase (ubiquinone) 1 alpha subcomplex subunit 1 [K03945]
  NDUFA2 (103663752): NADH dehydrogenase [ubiquinone] 1 alpha subcomplex subunit 2 [K03946]
  103658087: NADH dehydrogenase (ubiquinone) 1 alpha subcomplex subunit 3 [K03947]
  NDUFA3 (103672884): NADH dehydrogenase [ubiquinone] 1 alpha subcomplex subunit 3 [K03947]
  103679251: NADH dehydrogenase (ubiquinone) 1 alpha subcomplex subunit 3 [K03947]
  COXFA4L2 (103656470): NADH dehydrogenase [ubiquinone] 1 alpha subcomplex subunit 4-like 2 [K03948]
  COXFA4 (103658820): cytochrome c oxidase subunit NDUFA4 [K03948]
  103661190: NADH dehydrogenase (ubiquinone) 1 alpha subcomplex subunit 4 [K03948]
  103676131: NADH dehydrogenase (ubiquinone) 1 alpha subcomplex subunit 4 [K03948]
  NDUFA5 (103676612): NADH dehydrogenase [ubiquinone] 1 alpha subcomplex subunit 5 [K03949]
  NDUFA6 (103674068): NADH dehydrogenase [ubiquinone] 1 alpha subcomplex subunit 6 [K03950]
  NDUFA7 (103681725): NADH dehydrogenase [ubiquinone] 1 alpha subcomplex subunit 7 [K03951]
  NDUFA8 (103670360): NADH dehydrogenase [ubiquinone] 1 alpha subcomplex subunit 8 [K03952]
  NDUFA9 (103675753): NADH dehydrogenase [ubiquinone] 1 alpha subcomplex subunit 9, mitochondrial isoform X1 [K03953]
  NDUFA10 (103662822): NADH dehydrogenase [ubiquinone] 1 alpha subcomplex subunit 10, mitochondrial isoform X1 [K03954]
  NDUFAB1 (103668899): acyl carrier protein, mitochondrial [K03955]
  NDUFA11 (103681700): NADH dehydrogenase [ubiquinone] 1 alpha subcomplex subunit 11 [K03956]
  NDUFB1 (103673805): NADH dehydrogenase [ubiquinone] 1 beta subcomplex subunit 1 [K03957]
  NDUFB2 (103669030): NADH dehydrogenase [ubiquinone] 1 beta subcomplex subunit 2, mitochondrial [K03958]
  NDUFB3 (103659737): NADH dehydrogenase [ubiquinone] 1 beta subcomplex subunit 3 [K03959]
  NDUFB4 (103678783): NADH dehydrogenase [ubiquinone] 1 beta subcomplex subunit 4 [K03960]
  NDUFB5 (103676116): NADH dehydrogenase [ubiquinone] 1 beta subcomplex subunit 5, mitochondrial isoform X2 [K03961]
  NDUFB6 (103667024): NADH dehydrogenase [ubiquinone] 1 beta subcomplex subunit 6 [K03962]
  NDUFB7 (103682114): NADH dehydrogenase [ubiquinone] 1 beta subcomplex subunit 7 [K03963]
  NDUFB8 (103677527): NADH dehydrogenase [ubiquinone] 1 beta subcomplex subunit 8, mitochondrial [K03964]
  NDUFB9 (103661621): NADH dehydrogenase [ubiquinone] 1 beta subcomplex subunit 9 [K03965]
  NDUFB10 (103668772): NADH dehydrogenase [ubiquinone] 1 beta subcomplex subunit 10 [K03966]
  NDUFC1 (103657962): NADH dehydrogenase [ubiquinone] 1 subunit C1, mitochondrial [K03967]
  NDUFC2 (103678138): NADH dehydrogenase [ubiquinone] 1 subunit C2 [K03968]
  103676234: aldo-keto reductase family 1 member C15 [K04119; EC 1.1.1.51, 1.1.1.188, 1.1.1.213, 1.1.1.357]
  EGF (103661742): pro-epidermal growth factor isoform X2 [K04357]
  EGFR (103674660): epidermal growth factor receptor [K04361; EC 2.7.10.1]
  GRB2 (103665736): growth factor receptor-bound protein 2 [K04364]
  BRAF (103669103): serine/threonine-protein kinase B-raf isoform X1 [K04365; EC 2.7.11.1]
  RAF1 (103669540): RAF proto-oncogene serine/threonine-protein kinase isoform X1 [K04366; EC 2.7.11.1]
  MAP2K1 (103679064): dual specificity mitogen-activated protein kinase kinase 1 [K04368; EC 2.7.12.2]
  MAP2K2 (103681834): dual specificity mitogen-activated protein kinase kinase 2 [K04369; EC 2.7.12.2]
  MAPK3 (103657827): mitogen-activated protein kinase 3 isoform X1 [K04371; EC 2.7.11.24]
  MAPK1 (103669286): mitogen-activated protein kinase 1 [K04371; EC 2.7.11.24]
  FOS (103671011): proto-oncogene c-Fos [K04379]
  RAC1 (103670095): ras-related C3 botulinum toxin substrate 1 [K04392]
  MAP3K5 (103663496): mitogen-activated protein kinase kinase kinase 5 isoform X2 [K04426; EC 2.7.11.25]
  MAP2K4 (103660510): dual specificity mitogen-activated protein kinase kinase 4 [K04430; EC 2.7.12.2]
  MAP2K7 (103681888): LOW QUALITY PROTEIN: dual specificity mitogen-activated protein kinase kinase 7 [K04431; EC 2.7.12.2]
  MAPK8 (103667893): mitogen-activated protein kinase 8 isoform X1 [K04440; EC 2.7.11.24]
  MAPK10 (103676947): mitogen-activated protein kinase 10 isoform X1 [K04440; EC 2.7.11.24]
  MAPK9 (103679990): mitogen-activated protein kinase 9 isoform X1 [K04440; EC 2.7.11.24]
  MAPK14 (103665451): mitogen-activated protein kinase 14 isoform X1 [K04441; EC 2.7.11.24]
  MAPK13 (103665538): mitogen-activated protein kinase 13 [K04441; EC 2.7.11.24]
  MAPK11 (103674004): mitogen-activated protein kinase 11 [K04441; EC 2.7.11.24]
  MAPK12 (103674115): mitogen-activated protein kinase 12 [K04441; EC 2.7.11.24]
  JUN (103670861): transcription factor AP-1 [K04448]
  AKT2 (103661038): RAC-beta serine/threonine-protein kinase isoform X1 [K04456; EC 2.7.11.1]
  AKT3 (103666688): RAC-gamma serine/threonine-protein kinase isoform X1 [K04456; EC 2.7.11.1]
  AKT1 (103676878): RAC-alpha serine/threonine-protein kinase [K04456; EC 2.7.11.1]
  MAP3K14 (103665883): mitogen-activated protein kinase kinase kinase 14 isoform X1 [K04466; EC 2.7.11.25]
  CHUK (103658916): inhibitor of nuclear factor kappa-B kinase subunit alpha [K04467; EC 2.7.11.10]
  SOD2 (103660837): superoxide dismutase [Mn], mitochondrial isoform X1 [K04564; EC 1.15.1.1]
  SOD1 (103673102): superoxide dismutase [Cu-Zn] [K04565; EC 1.15.1.1]
  NFKBIA (103666055): NF-kappa-B inhibitor alpha [K04734]
  RELA (103679584): transcription factor p65 [K04735]
  MET (103676585): hepatocyte growth factor receptor [K05099; EC 2.7.10.1]
  VEGFA (103664148): LOW QUALITY PROTEIN: vascular endothelial growth factor A [K05448]
  HGF (103658669): hepatocyte growth factor isoform X2 [K05460]
  NFE2L2 (103659605): nuclear factor erythroid 2-related factor 2 isoform X2 [K05638]
  PTPN1 (103669667): tyrosine-protein phosphatase non-receptor type 1 isoform X1 [K05696; EC 3.1.3.48]
  PTPRJ (103672299): receptor-type tyrosine-protein phosphatase eta [K05698; EC 3.1.3.48]
  SRC (103669776): proto-oncogene tyrosine-protein kinase Src [K05704; EC 2.7.10.2]
  PTK2 (103670589): focal adhesion kinase 1 isoform X1 [K05725; EC 2.7.10.2]
  VDAC1 (103663818): voltage-dependent anion-selective channel protein 1 [K05862]
  SLC25A31 (103656991): ADP/ATP translocase 4 [K05863]
  SLC25A6 (103666331): ADP/ATP translocase 3 [K05863]
  SLC25A5 (103677737): ADP/ATP translocase 2 [K05863]
  SLC25A4 (103681007): ADP/ATP translocase 1 [K05863]
  PRKCD (103674744): protein kinase C delta type isoform X1 [K06068; EC 2.7.11.13]
  PRKD2 (103657206): serine/threonine-protein kinase D2 isoform X1 [K06070; EC 2.7.11.13]
  PRKD3 (103671574): serine/threonine-protein kinase D3 isoform X1 [K06070; EC 2.7.11.13]
  PRKD1 (103680885): LOW QUALITY PROTEIN: serine/threonine-protein kinase D1 [K06070; EC 2.7.11.13]
  PDPK1 (103668498): 3-phosphoinositide-dependent protein kinase 1 isoform X1 [K06276; EC 2.7.11.1]
  ABL1 (103670413): tyrosine-protein kinase ABL1 [K06619; EC 2.7.10.2]
  IKBKB (103677059): inhibitor of nuclear factor kappa-B kinase subunit beta [K07209; EC 2.7.11.10]
  IKBKG (103679680): NF-kappa-B essential modulator isoform X1 [K07210]
  PTPN11 (103661289): tyrosine-protein phosphatase non-receptor type 11 isoform X1 [K07293; EC 3.1.3.48]
  103682087: tyrosine-protein phosphatase non-receptor type 11-like [K07293; EC 3.1.3.48]
  103678992: cytochrome P450 1A1 isoform X1 [K07408; EC 1.14.14.1]
  103678991: cytochrome P450 1A2 isoform X3 [K07409; EC 1.14.14.1]
  103671894: cytochrome P450 1B1 [K07410; EC 1.14.14.1]
  103658635: cytochrome P450 family 2 subfamily E1 [K07415; EC 1.14.14.-]
  103661052: cytochrome P450 2F5 [K07416; EC 1.14.14.1]
  AS3MT (103681866): arsenite methyltransferase isoform X1 [K07755; EC 2.1.1.137]
  KRAS (103665244): GTPase KRas isoform X1 [K07827]
  NRAS (103669422): GTPase NRas [K07828]
  NOX1 (103672992): NADPH oxidase 1 isoform X1 [K08008]
  103673846: cytochrome b-245 light chain [K08009]
  NCF2 (103672508): neutrophil cytosol factor 2 [K08010]
  NCF1 (103670166): neutrophil cytosol factor 1 isoform X1 [K08011]
  HIF1A (103672464): hypoxia-inducible factor 1-alpha isoform X1 [K08268]
  EPHX2 (103675990): bifunctional epoxide hydrolase 2 [K08726; EC 3.3.2.10, 3.1.3.76]
  ARAF (103664348): serine/threonine-protein kinase A-Raf [K08845; EC 2.7.11.1]
  ABL2 (103668568): tyrosine-protein kinase ABL2 isoform X6 [K08887; EC 2.7.10.2]
  AHR (103659035): aryl hydrocarbon receptor [K09093]
  ARNT (103667537): aryl hydrocarbon receptor nuclear translocator isoform X1 [K09097]
  FOXO3 (103675835): forkhead box protein O3 [K09408]
  PPIF (103668033): peptidyl-prolyl cis-trans isomerase F, mitochondrial isoform X1 [K09565; EC 5.2.1.8]
  KEAP1 (103678690): kelch-like protein 19 [K10456]
  NDUFB11 (103669950): NADH dehydrogenase [ubiquinone] 1 beta subcomplex subunit 11, mitochondrial isoform X2 [K11351]
  NDUFA12 (103660109): NADH dehydrogenase [ubiquinone] 1 alpha subcomplex subunit 12 [K11352]
  103668219: NADH dehydrogenase (ubiquinone) 1 alpha subcomplex subunit 12 [K11352]
  NDUFA13 (103674915): NADH dehydrogenase [ubiquinone] 1 alpha subcomplex subunit 13 [K11353]
  LPO (103667351): lactoperoxidase isoform X1 [K12550; EC 1.11.1.7]
  ACP1 (103659701): low molecular weight phosphotyrosine protein phosphatase isoform X1 [K14394; EC 3.1.3.2, 3.1.3.48]
  SLC26A1 (121101547): sulfate anion transporter 1 isoform X1 [K14700]
  SLC26A2 (103664604): sulfate transporter [K14701]
  SLC26A6 (103674843): solute carrier family 26 member 6 isoform X1 [K14704]
  SLC26A9 (103670998): solute carrier family 26 member 9 [K14706]
  VDAC2 (103667846): voltage-dependent anion-selective channel protein 2 [K15040]
  VDAC3 (103677056): voltage-dependent anion-selective channel protein 3 [K15041]
  NOX4 (103675380): NADPH oxidase 4 [K21423; EC 1.6.3.-]
  103677203: epoxide hydrolase 3 isoform X1 [K22368; EC 3.3.2.10]
  EPHX4 (103669410): epoxide hydrolase 4 [K22369; EC 3.3.-.-]
